# DNA replication - Natranaeroarchaeum sulfidigenes
KEGG pathway hara03030
Organism: Natranaeroarchaeum sulfidigenes (Prokaryotes > Archaea > Methanobacteriota > Natranaeroarchaeum)
The steps and any description are KEGG's general ones. This genome's genes are matched to them by orthology.
Class: Genetic Information Processing > Replication and repair

A complex network of interacting proteins and enzymes is required for DNA replication. Generally, DNA replication follows a multistep enzymatic pathway. At the DNA replication fork, a DNA helicase (DnaB or MCM complex) precedes the DNA synthetic machinery and unwinds the duplex parental DNA in cooperation with the SSB or RPA. On the leading strand, replication occurs continuously in a 5 to 3 direction, whereas on the lagging strand, DNA replication occurs discontinuously by synthesis and joining of short Okazaki fragments. In prokaryotes, the leading strand replication apparatus consists of a DNA polymerase (pol III core), a sliding clamp (beta), and a clamp loader (gamma delta complex). The DNA primase (DnaG) is needed to form RNA primers. Normally, during replication of the lagging-strand DNA template, an RNA primer is removed either by an RNase H or by the 5 to 3 exonuclease activity of DNA pol I, and the DNA ligase joins the Okazaki fragments. In eukaryotes, three DNA polymerases (alpha, delta, and epsilon) have been identified. DNA primase forms a permanent complex with DNA polymerase alpha. PCNA and RFC function as a clamp and a clamp loader. FEN 1 and RNase H1 remove the RNA from the Okazaki fragments and DNA ligase I joins the DNA.

Genes:
dnaG (AArcS_2714): DNA primase (bacterial type) [K02316; EC 2.7.7.101]
rnhA2 (AArcS_2568): Ribonuclease HI [K03469; EC 3.1.26.4]
rnhB (AArcS_0431): Ribonuclease HII [K03470; EC 3.1.26.4]
lig (AArcS_0116): NAD-dependent DNA ligase [K01972; EC 6.5.1.2]
polB2 (AArcS_0452): DNA polymerase PolB2, inactivated [K02319; EC 2.7.7.7]
polB3 (AArcS_0861): DNA polymerase PolB3 [K02319; EC 2.7.7.7]
hys2 (AArcS_0003): Archaeal DNA polymerase II, small subunit/DNA polymerase delta, subunit B [K02323; EC 2.7.7.7]
AArcS_0108: Archaeal DNA polymerase II, large subunit [K02322; EC 2.7.7.7]
AArcS_0066: DNA endonuclease related to intein-encoded endonuclease [K10726; EC 5.6.2.3]
pri1 (AArcS_1524): Eukaryotic-type DNA primase, catalytic (small) subunit [K02683; EC 2.7.7.102]
pri2 (AArcS_3073): Eukaryotic-type DNA primase, large subunit [K18882]
rpa1 (AArcS_0324): Single-stranded DNA-binding replication protein A (RPA), large (70 kD) subunit or related ssDNA-binding protein [K07466]
dnaN (AArcS_1738): DNA polymerase sliding clamp subunit (PCNA-like protein) [K04802]
dnaN2 (AArcS_3077): DNA polymerase sliding clamp subunit (PCNA-like protein) [K04802]
holB (AArcS_0152): ATPase involved in DNA replication HolB, small subunit [K04801]
holB2 (AArcS_0163): ATPase involved in DNA replication HolB, small subunit [K04801]
holB3 (AArcS_2416): ATPase involved in DNA replication HolB, large subunit [K04800]
AArcS_1221: UvrD/REP helicase [K10742; EC 5.6.2.3, 3.1.-.-]
fen1 (AArcS_1423): 5'-3' exonuclease [K04799; EC 3.1.-.-]
cDC9 (AArcS_1457): ATP-dependent DNA ligase [K10747; EC 6.5.1.1, 6.5.1.6, 6.5.1.7]
